AGORA2 Shewanella woodyi ATCC 51908: Beta-alanine metabolism
Organism: Shewanella woodyi ATCC 51908
4 reactions and 4 genes.

1. Aminobutyraldehyde Dehydrogenase (ABUTD), EC 1.2.1.-, 1.2.1.19, 1.2.1.3
   4-Aminobutanal + Water + Nicotinamide adenine dinucleotide => 4-Aminobutanoate + 2 proton + Nicotinamide adenine dinucleotide - reduced  (cytosol)
   Genes: Shewanella_woodyi_ATCC_51908__.RAST.CDS.4290 or Shewanella_woodyi_ATCC_51908__.RAST.CDS.2231 or Shewanella_woodyi_ATCC_51908__.RAST.CDS.2390

2. 4-Aminobutyraldehyde:nad[c]+ oxidoreductase (ABUTR), EC 1.2.1.3
   4-Aminobutanal + Water + Nicotinamide adenine dinucleotide phosphate <=> 4-Aminobutanoate + 2 proton + Nicotinamide adenine dinucleotide phosphate - reduced  (cytosol)
   Genes: Shewanella_woodyi_ATCC_51908__.RAST.CDS.2390 or Shewanella_woodyi_ATCC_51908__.RAST.CDS.2231 or Shewanella_woodyi_ATCC_51908__.RAST.CDS.4290

3. Beta-Aminopropion Aldehyde:NAD+ Oxidoreductase (BAMPPALDOX)
   beta-Aminopropion aldehyde + Water + Nicotinamide adenine dinucleotide => beta-alanine + 2 proton + Nicotinamide adenine dinucleotide - reduced  (cytosol)
   Genes: Shewanella_woodyi_ATCC_51908__.RAST.CDS.2231 or Shewanella_woodyi_ATCC_51908__.RAST.CDS.2390 or Shewanella_woodyi_ATCC_51908__.RAST.CDS.4290

4. B-alanine-pyruvate aminotransferase (APATr), EC 2.6.1.18
   beta-alanine + Pyruvate <=> L-alanine + 3-oxopropanoate  (cytosol)
   Genes: Shewanella_woodyi_ATCC_51908__.RAST.CDS.1189

Genes: Shewanella_woodyi_ATCC_51908__.RAST.CDS.4290, Shewanella_woodyi_ATCC_51908__.RAST.CDS.2231, Shewanella_woodyi_ATCC_51908__.RAST.CDS.2390, Shewanella_woodyi_ATCC_51908__.RAST.CDS.1189